Organism: Salmonella enterica subsp. enterica serovar Typhi. Proteins placed by automatic annotation (unreviewed entries).

Member: UDP-glucose--hexose-1-phosphate uridylyltransferase (EC 2.7.7.12). Genes: galT (t2112, Q8Z8A9)
  alpha-D-galactose 1-phosphate + UDP-alpha-D-glucose = alpha-D-glucose 1-phosphate + UDP-alpha-D-galactose [RHEA:13989]

Pathway: galactose metabolism (carbohydrate metabolism) in Salmonella enterica subsp. enterica serovar Typhi.
